Organism: Thiohalospira halophila DSM 15071. Proteins placed by automatic annotation (unreviewed entries).

Other members. Genes: SAMN05660831_00989 (A0A1I1Q543)

Pathway: siroheme biosynthesis (porphyrin-containing compound metabolism) in Thiohalospira halophila DSM 15071.
